L-histidine degradation into L-glutamate in Streptomyces formicae

Class: Amino-acid degradation. Proteins placed by automatic annotation (unreviewed entries).

Sub-pathway: N-formimidoyl-L-glutamate from L-histidine
Step 1 of 3: histidine ammonia-lyase (EC 4.3.1.3). Genes: hutH (KY5_5067, A0A291QF73)
  L-histidine = trans-urocanate + NH4(+) [RHEA:21232]
Step 2 of 3: urocanate hydratase (EC 4.2.1.49). Genes: hutU (KY5_3258c, A0A291Q9T0)
  4-imidazolone-5-propanoate = trans-urocanate + H2O [RHEA:13101]
Step 3 of 3: imidazolonepropionase (EC 3.5.2.7). Genes: hutI (KY5_3255c, A0A291Q9W4)
  4-imidazolone-5-propanoate + H2O = N-formimidoyl-L-glutamate [RHEA:23660]
